Gluconeogenesis in Phenylobacterium soli

Class: Carbohydrate biosynthesis. Proteins placed by automatic annotation (unreviewed entries).

Member: phosphoenolpyruvate carboxykinase (GTP) (EC 4.1.1.32). Genes: pckG (DJ017_10080, A0A328APR8)
  oxaloacetate + GTP = phosphoenolpyruvate + GDP + CO2 [RHEA:10388]
Member: pyruvate, water dikinase (EC 2.7.9.2). Genes: DJ017_06025 (A0A328AHH7), DJ017_16075 (A0A328AQ85)
  pyruvate + ATP + H2O = phosphoenolpyruvate + AMP + phosphate + 2 H(+) [RHEA:11364]
Member: glucose-6-phosphate isomerase (EC 5.3.1.9). Genes: pgi (DJ017_04975, A0A328AMU9)
  alpha-D-glucose 6-phosphate = beta-D-fructose 6-phosphate [RHEA:11816]
Member: triose-phosphate isomerase (EC 5.3.1.1). Genes: tpiA (DJ017_12875, A0A328APC1)
  D-glyceraldehyde 3-phosphate = dihydroxyacetone phosphate [RHEA:18585]
